Organism: Oryza glumaepatula
Source: PlantRegMap (part 4 of 6)
Method: promoter scan with the factor's binding motif, no further support

Genes with the motif in their promoter, continued:
OGLUM05G10770 OGLUM03G24900 OGLUM03G17150 OGLUM03G16570 OGLUM01G43120 OGLUM04G24430 OGLUM05G01690 OGLUM05G04490 OGLUM06G21030 OGLUM06G22810 OGLUM08G18730 OGLUM07G07280 OGLUM11G21100 OGLUM01G04170 OGLUM10G16100 OGLUM02G04750 OGLUM09G02960 OGLUM07G15440 OGLUM10G18320 OGLUM01G30700 OGLUM02G04150 OGLUM01G07530 OGLUM05G27560 OGLUM11G04990 OGLUM12G12300
OGLUM04G10220 OGLUM01G10510 OGLUM04G18300 OGLUM03G04140 OGLUM12G04230 OGLUM02G09730 OGLUM10G08200 OGLUM06G03870 OGLUM04G12700 OGLUM08G04930 OGLUM05G13600 OGLUM07G07260 OGLUM11G07870 OGLUM11G10960 OGLUM03G32280 OGLUM04G05820 OGLUM10G08460 OGLUM08G03700 OGLUM02G28310 OGLUM01G40700 OGLUM11G05390 OGLUM02G12570 OGLUM09G18800 OGLUM01G14080 OGLUM03G01100
OGLUM05G07660 OGLUM09G10680 OGLUM01G44590 OGLUM04G08460 OGLUM11G17860 OGLUM01G18120 OGLUM12G15680 OGLUM02G29410 OGLUM02G31200 OGLUM03G38700 OGLUM07G25590 OGLUM11G07930 OGLUM01G13760 OGLUM11G12800 OGLUM01G46460 OGLUM01G23650 OGLUM11G19260 OGLUM01G34010 OGLUM01G46090 OGLUM06G03810 OGLUM05G25600 OGLUM01G47240 OGLUM03G34770 OGLUM02G05320 OGLUM03G20730
OGLUM05G21900 OGLUM12G09720 OGLUM03G40870 OGLUM07G02430 OGLUM12G16540 OGLUM01G48190 OGLUM09G17160 EPlOGLuG00000000423 OGLUM11G15440 OGLUM07G24560 EPlOGLuG00000000546 OGLUM03G18030 OGLUM11G04490 OGLUM08G05760 OGLUM01G02200 OGLUM12G18060 OGLUM06G28230 OGLUM05G28450 OGLUM12G17880 OGLUM03G28620 OGLUM03G08040 OGLUM05G19660 OGLUM02G05900 OGLUM02G00250 OGLUM10G09730
OGLUM01G00300 OGLUM03G13850 OGLUM02G38170 OGLUM10G17660 OGLUM02G35830 OGLUM06G26540 OGLUM02G38600 OGLUM02G31480 OGLUM03G24840 OGLUM09G17080 OGLUM03G38840 OGLUM01G03630 OGLUM03G20790 OGLUM03G00470 OGLUM04G19160 OGLUM01G06270 OGLUM12G00280 OGLUM11G04050 OGLUM04G13350 OGLUM06G06620 OGLUM06G03850 OGLUM04G14180 OGLUM06G18550 EPlOGLuG00000000640 OGLUM07G20650
OGLUM03G12860 OGLUM01G35100 OGLUM08G16940 OGLUM09G04150 OGLUM03G15550 OGLUM01G25280 OGLUM05G13760 OGLUM02G04860 OGLUM08G16710 OGLUM08G25360 OGLUM11G03520 OGLUM12G14830 OGLUM03G30760 OGLUM05G20980 OGLUM06G07760 OGLUM09G10470 OGLUM04G07030 OGLUM06G03900 OGLUM07G09090 OGLUM01G21640 OGLUM07G07170 OGLUM03G20800 OGLUM07G05210 OGLUM01G12660 EPlOGLuG00000000597
OGLUM12G15580 OGLUM03G32320 OGLUM04G17990 OGLUM12G19450 OGLUM10G04120 OGLUM10G07630 OGLUM12G19250 OGLUM02G24650 OGLUM06G20860 OGLUM06G11850 OGLUM01G43530 OGLUM02G13130 OGLUM02G22830 OGLUM11G08880 OGLUM05G21790 OGLUM05G15210 OGLUM08G16030 OGLUM06G05480 OGLUM02G35750 OGLUM01G16790 OGLUM02G05110 OGLUM07G13600 OGLUM10G04310 OGLUM05G02260 OGLUM10G07000
OGLUM08G16830 OGLUM01G47210 OGLUM07G26820 OGLUM02G20930 OGLUM04G27770 OGLUM05G23040 OGLUM09G16240 OGLUM07G04200 OGLUM10G16180 OGLUM09G08300 OGLUM03G38620 OGLUM07G02990 OGLUM01G29310 OGLUM06G11960 OGLUM10G14820 OGLUM07G24130 OGLUM03G00870 OGLUM11G20070 OGLUM06G14940 OGLUM09G07930 OGLUM02G20840 OGLUM04G10030 OGLUM10G08910 OGLUM01G05300 OGLUM10G13370
OGLUM03G07430 OGLUM02G26140 OGLUM05G19640 OGLUM04G00570 OGLUM10G09430 OGLUM03G13380 OGLUM06G05330 EPlOGLuG00000000402 OGLUM11G20460 OGLUM08G07950 OGLUM05G28290 OGLUM12G15200 OGLUM11G14570 OGLUM01G39150 OGLUM07G00890 OGLUM11G14490 OGLUM01G40970 OGLUM09G15010 OGLUM04G10080 OGLUM02G26690 OGLUM12G06960 OGLUM11G22760 OGLUM10G12310 OGLUM04G00990 OGLUM10G12550
OGLUM05G17480 EPlOGLuG00000002210 OGLUM12G18130 OGLUM11G04040 OGLUM06G15350 OGLUM03G12410 OGLUM01G31420 OGLUM11G03500 OGLUM05G17390 OGLUM07G24980 OGLUM05G11890 OGLUM09G14000 OGLUM02G18500 OGLUM01G13470 OGLUM01G45980 OGLUM08G03100 OGLUM01G34610 OGLUM06G04590 OGLUM03G14170 OGLUM07G27360 OGLUM01G29440 OGLUM08G00960 OGLUM09G03290 OGLUM08G14090 OGLUM07G25060
OGLUM06G20320 OGLUM12G00900 OGLUM01G03280 OGLUM01G01480 OGLUM09G07350 OGLUM12G16180 OGLUM08G20100 OGLUM10G12440 OGLUM08G10890 OGLUM12G20990 OGLUM07G05510 OGLUM07G04130 OGLUM12G17660 OGLUM09G10110 OGLUM02G09480 OGLUM01G06380 OGLUM11G20060 OGLUM08G09710 OGLUM04G14520 OGLUM04G23610 OGLUM02G28880 OGLUM02G03330 OGLUM02G16440 OGLUM05G09140 OGLUM02G23120
OGLUM11G17770 OGLUM02G25310 OGLUM01G11000 OGLUM05G14150 OGLUM03G36810 OGLUM07G08410 OGLUM04G24490 OGLUM07G25190 OGLUM10G06280 OGLUM06G04070 OGLUM10G05550 OGLUM01G05880 OGLUM12G17280 OGLUM01G09730 OGLUM06G20080 OGLUM02G19910 OGLUM07G18150 OGLUM03G19970 OGLUM12G04630 OGLUM01G39300 OGLUM09G09440 OGLUM05G20610 EPlOGLuG00000000286 OGLUM05G15670 OGLUM01G04220
OGLUM09G12620 OGLUM11G13260 OGLUM07G07590 OGLUM03G38290 OGLUM05G23190 OGLUM08G02610 OGLUM01G42950 OGLUM01G07340 OGLUM06G18730 EPlOGLuG00000000258 OGLUM07G21360 OGLUM12G06030 OGLUM04G20930 OGLUM03G06550 OGLUM11G01230 OGLUM06G11110 OGLUM03G06480 OGLUM09G08460 OGLUM02G04690 OGLUM08G15420 OGLUM12G19070 OGLUM05G02980 OGLUM03G34460 OGLUM06G20610 OGLUM08G20190
OGLUM11G13340 OGLUM04G26430 OGLUM01G45350 OGLUM08G00390 OGLUM01G17880 OGLUM09G09130 OGLUM02G36330 OGLUM04G05130 OGLUM05G02350 OGLUM09G07340 OGLUM02G39180 OGLUM05G10440 OGLUM11G08760 OGLUM04G23830 OGLUM06G05590 OGLUM06G11120 OGLUM06G17130 OGLUM01G45380 OGLUM05G04270 OGLUM10G15880 OGLUM06G13780 OGLUM07G13050 OGLUM01G50060 OGLUM03G40930 OGLUM11G07920
OGLUM05G21660 OGLUM06G07710 OGLUM08G02350 OGLUM09G18490 OGLUM01G23070 OGLUM07G24000 OGLUM12G20330 OGLUM11G03920 OGLUM02G22790 OGLUM12G17870 OGLUM07G01800 OGLUM01G31580 OGLUM06G28890 OGLUM07G04870 OGLUM07G19980 OGLUM01G31160 OGLUM05G21420 OGLUM07G02620 OGLUM01G30450 OGLUM03G17540 OGLUM01G22730 EPlOGLuG00000000991 OGLUM05G16630 OGLUM05G27720 OGLUM03G36490
OGLUM02G16000 OGLUM01G06680 OGLUM01G45570 OGLUM03G38470 OGLUM07G00850 OGLUM03G29190 OGLUM02G00050 OGLUM10G00670 OGLUM05G23160 OGLUM02G25620 OGLUM09G03490 OGLUM01G36900 OGLUM07G16940 OGLUM06G29210 OGLUM05G03000 OGLUM03G22990 OGLUM11G15080 OGLUM03G33090 OGLUM01G33420 OGLUM02G35510 OGLUM03G23400 OGLUM07G15360 OGLUM04G30660 OGLUM01G24450 OGLUM02G39700
OGLUM03G33000 OGLUM04G14810 OGLUM08G18410 OGLUM01G36750 OGLUM06G06430 OGLUM01G12070 OGLUM08G16190 OGLUM07G25580 OGLUM12G01370 OGLUM02G11010 OGLUM01G44610 OGLUM02G05840 OGLUM04G00790 OGLUM03G17420 OGLUM10G01690 OGLUM06G05640 OGLUM02G10850 OGLUM05G00370 OGLUM04G28850 OGLUM01G29620 OGLUM07G20490 OGLUM06G11050 OGLUM05G15100 OGLUM10G03110 OGLUM07G22350
OGLUM01G40900 OGLUM05G15630 OGLUM06G01270 OGLUM03G31670 OGLUM06G09850 OGLUM03G10340 OGLUM01G38230 OGLUM08G15680 OGLUM08G23970 OGLUM03G08520 OGLUM11G08640 OGLUM09G01660 OGLUM11G06980 OGLUM06G07730 OGLUM02G02950 OGLUM01G04360 OGLUM05G10850 OGLUM08G12450 OGLUM05G03010 OGLUM01G33980 OGLUM04G14730 OGLUM09G04330 OGLUM05G26500 OGLUM01G32750 OGLUM09G18750
OGLUM11G18700 OGLUM07G23620 OGLUM04G06000 OGLUM04G10950 OGLUM06G25520 OGLUM06G25140 OGLUM12G08230 OGLUM01G32550 OGLUM03G30330 OGLUM11G04470 OGLUM01G49660 OGLUM09G18950 OGLUM06G19130 OGLUM04G11910 OGLUM09G18390 OGLUM05G15600 OGLUM04G23410 OGLUM03G04280 OGLUM09G20900 OGLUM04G20830 OGLUM12G19750 OGLUM04G20010 OGLUM02G07030 EPlOGLuG00000000562 OGLUM05G14340
OGLUM01G22520 OGLUM07G17030 OGLUM11G21570 OGLUM12G09220 OGLUM10G04110 OGLUM06G06950 OGLUM08G04610 OGLUM01G24340 OGLUM07G09040 OGLUM01G46040 OGLUM05G04870 OGLUM08G09960 OGLUM08G01870 OGLUM03G02640 OGLUM08G06100 OGLUM02G27090 OGLUM03G27960 OGLUM09G16580 OGLUM01G16990 OGLUM03G36650 OGLUM03G31960 OGLUM01G46970 OGLUM09G06260 OGLUM08G19100 OGLUM06G17680
OGLUM02G36240 OGLUM01G04620 OGLUM02G17250 OGLUM06G18640 OGLUM06G26910 OGLUM05G05310 OGLUM12G19780 OGLUM11G15150 OGLUM12G15960 OGLUM10G10530 OGLUM11G22810 OGLUM02G33780 OGLUM01G24430 OGLUM06G02270 OGLUM05G04600 OGLUM03G22980 OGLUM03G02630 OGLUM06G17550 OGLUM12G06100 OGLUM03G37630 OGLUM02G05410 OGLUM04G18100 OGLUM04G06770 OGLUM07G07900 OGLUM11G15360
OGLUM06G04820 EPlOGLuG00000002345 OGLUM05G04830 OGLUM08G20010 OGLUM10G00240 OGLUM05G21020 OGLUM08G07760 OGLUM03G13460 OGLUM08G19040 OGLUM07G23060 OGLUM03G30800 OGLUM06G09320 OGLUM07G26610 OGLUM01G37460 OGLUM11G01830 OGLUM03G29130 OGLUM10G07590 OGLUM08G08430 OGLUM04G29180 OGLUM10G07330 OGLUM01G07970 OGLUM06G13250 OGLUM04G05230 OGLUM05G00680 OGLUM04G08140
OGLUM12G13490 OGLUM08G17190 OGLUM09G14830 OGLUM09G18400 OGLUM03G06370 EPlOGLuG00000000750 OGLUM06G05370 OGLUM06G00350 OGLUM01G17200 OGLUM07G15690 OGLUM06G28330 OGLUM01G38000 OGLUM07G19400 OGLUM09G17140 OGLUM10G05870 OGLUM01G06670 OGLUM09G17820 OGLUM06G14920 OGLUM04G05480 OGLUM03G27230 OGLUM12G03190 OGLUM02G33770 OGLUM01G30530 OGLUM01G05670 OGLUM12G18010
OGLUM05G27120 OGLUM03G37410 OGLUM11G18960 OGLUM06G10350 OGLUM05G16910 EPlOGLuG00000003469 OGLUM03G13720 OGLUM12G12310 OGLUM06G20710 OGLUM12G08100 OGLUM01G10500 OGLUM06G16840 OGLUM06G26170 OGLUM09G13870 OGLUM07G19470 OGLUM02G17920 OGLUM06G26630 OGLUM02G00910 OGLUM02G23290 OGLUM01G26400 OGLUM01G15870 OGLUM12G18420 OGLUM03G31570 OGLUM04G03650 OGLUM02G22290
OGLUM01G21760 OGLUM01G06200 OGLUM11G09600 OGLUM04G01840 OGLUM02G08140 OGLUM07G06230 OGLUM05G05650 OGLUM02G10300 OGLUM06G06040 OGLUM04G16640 OGLUM03G18730 OGLUM05G06690 OGLUM01G44890 OGLUM08G09980 OGLUM01G08270 OGLUM05G17240 OGLUM12G13520 OGLUM10G14830 OGLUM04G04490 OGLUM01G24820 OGLUM02G33520 OGLUM04G04760 OGLUM05G23870 OGLUM01G49080 EPlOGLuG00000002245
OGLUM03G19050 OGLUM06G02800 OGLUM04G22080 OGLUM02G21180 OGLUM05G27010 OGLUM05G06090 OGLUM10G06420 OGLUM01G35160 OGLUM02G29090 OGLUM05G21090 OGLUM08G19390 OGLUM10G09030 OGLUM01G45110 OGLUM11G14010 OGLUM10G11980 OGLUM01G48730 OGLUM11G12340 OGLUM02G33080 OGLUM10G15350 OGLUM01G19740 OGLUM07G10710 OGLUM07G01660 OGLUM11G22960 OGLUM06G19420 OGLUM02G15590
OGLUM11G00040 OGLUM01G26510 OGLUM02G36310 OGLUM03G08850 OGLUM01G00250 EPlOGLuG00000000141 OGLUM12G15990 OGLUM02G08080 OGLUM06G26140 OGLUM01G14280 OGLUM07G19590 OGLUM03G13750 OGLUM09G00290 OGLUM08G01720 OGLUM11G18990 OGLUM04G25360 OGLUM07G01690 OGLUM07G21480 OGLUM10G14740 OGLUM02G30720 OGLUM03G05950 OGLUM03G34620 OGLUM03G27370 OGLUM08G11540 OGLUM04G12710
OGLUM11G09020 OGLUM12G18550 OGLUM02G08970 OGLUM12G22110 OGLUM07G18200 OGLUM03G33900 OGLUM01G24910 OGLUM04G10330 OGLUM12G06680 OGLUM04G30510 OGLUM01G00330 OGLUM08G09030 OGLUM06G26040 OGLUM01G25730 OGLUM10G00660 OGLUM03G32750 OGLUM01G45860 OGLUM04G03080 OGLUM05G24910 OGLUM03G02840 OGLUM02G18130 OGLUM03G27060 OGLUM06G20340 OGLUM02G04680 OGLUM07G14830
OGLUM03G39500 EPlOGLuG00000001794 OGLUM01G24840 OGLUM05G09290 OGLUM08G22260 OGLUM02G39740 OGLUM10G10500 OGLUM06G01060 OGLUM05G03480 OGLUM05G04320 OGLUM01G36390 OGLUM08G01100 OGLUM05G01340 OGLUM09G02870 OGLUM10G09680 OGLUM02G39060 OGLUM01G43820 OGLUM01G45050 OGLUM04G00450 OGLUM01G01750 OGLUM10G14950 OGLUM04G17610 OGLUM01G31030 OGLUM05G08640 OGLUM07G14970
OGLUM01G25680 OGLUM03G31450 OGLUM08G24740 OGLUM06G27870 OGLUM06G16230 OGLUM04G20430 OGLUM12G18390 OGLUM07G14390 OGLUM01G03340 OGLUM02G27960 OGLUM06G23230 OGLUM11G14360 OGLUM06G02830 OGLUM06G06770 OGLUM03G15150 OGLUM12G19480 OGLUM02G02410 OGLUM09G19200 OGLUM05G04910 OGLUM07G13690 OGLUM06G04440 OGLUM12G13250 OGLUM02G00230 OGLUM08G20040 OGLUM06G24870
OGLUM01G06640 OGLUM11G21980 OGLUM10G09800 OGLUM12G16730 OGLUM03G28480 OGLUM09G17220 OGLUM10G08520 OGLUM07G11790 OGLUM01G49840 OGLUM07G25910 OGLUM08G20810 OGLUM03G20850 OGLUM07G19060 OGLUM12G08490 OGLUM06G27600 OGLUM02G13440 OGLUM08G11450 OGLUM01G11730 OGLUM03G32890 OGLUM01G43960 OGLUM06G02360 OGLUM03G04310 OGLUM10G19530 OGLUM03G18160 OGLUM04G08250
OGLUM05G28980 OGLUM02G08400 OGLUM04G09960 OGLUM02G11390 OGLUM09G20790 OGLUM06G04840 OGLUM01G44120 OGLUM02G12920 OGLUM12G10510 OGLUM01G26970 OGLUM06G08480 OGLUM04G14900 OGLUM11G11650 EPlOGLuG00000002875 OGLUM09G08610 OGLUM12G20820 OGLUM01G11610 OGLUM02G00010 OGLUM06G11430 OGLUM02G29560 OGLUM04G09110 OGLUM03G21290 OGLUM10G12560 OGLUM05G00240 OGLUM05G14450
OGLUM12G16360 OGLUM12G12490 OGLUM08G00880 OGLUM06G10020 OGLUM06G18880 OGLUM06G27670 OGLUM08G11790 OGLUM04G23270 OGLUM11G13390 OGLUM02G20150 OGLUM03G41060 OGLUM06G08560 OGLUM11G20630 OGLUM04G17650 OGLUM10G19920 OGLUM09G10120 OGLUM01G11440 OGLUM09G10530 OGLUM06G15560 OGLUM09G06590 OGLUM05G27780 OGLUM08G05900 OGLUM01G06030 OGLUM11G10400 OGLUM12G09170
OGLUM11G14710 OGLUM03G04680 OGLUM04G23960 OGLUM08G21130 OGLUM03G36130 OGLUM03G17550 OGLUM10G14930 OGLUM01G03160 OGLUM04G01880 OGLUM06G28010 OGLUM03G17760 OGLUM05G07110 OGLUM01G11130 OGLUM07G24370 OGLUM01G19520 OGLUM06G27640 OGLUM10G04090 OGLUM11G07390 OGLUM07G10270 OGLUM04G24640 OGLUM03G34800 OGLUM03G40220 OGLUM02G07590 OGLUM02G20950 OGLUM06G07690
OGLUM03G27680 OGLUM02G04320 OGLUM03G05200 OGLUM12G21880 OGLUM02G10480 OGLUM02G26960 OGLUM03G33310 OGLUM05G07450 OGLUM01G37550 OGLUM08G21400 OGLUM11G00920 OGLUM06G26590 OGLUM05G19940 OGLUM04G29790 OGLUM02G02090 OGLUM12G09040 OGLUM03G06630 OGLUM06G15470 OGLUM10G06270 OGLUM08G18150 OGLUM08G11730 OGLUM08G15270 OGLUM01G38850 OGLUM04G02930 OGLUM10G12200
OGLUM11G07510 OGLUM03G00580 OGLUM03G35690 OGLUM08G10950 OGLUM04G21720 OGLUM06G12650 OGLUM07G19500 OGLUM12G06040 OGLUM04G04010 OGLUM10G14200 OGLUM11G18730 OGLUM12G12070 OGLUM02G23050 OGLUM07G04830 OGLUM12G14290 OGLUM01G48830 OGLUM03G05290 OGLUM07G09500 OGLUM10G19370 OGLUM06G19980 OGLUM01G23430 OGLUM03G05300 OGLUM08G23720 OGLUM10G03080 OGLUM11G06060
OGLUM01G02890 OGLUM06G09180 OGLUM08G19110 OGLUM02G35070 OGLUM11G01780 OGLUM10G12470 OGLUM08G03980 OGLUM03G41460 OGLUM05G26390 OGLUM01G21450 OGLUM05G20430 OGLUM05G03080 OGLUM01G48290 OGLUM06G08770 OGLUM01G11940 OGLUM09G19460 OGLUM01G06820 OGLUM07G14470 OGLUM04G28020 OGLUM03G07370 OGLUM12G06500 OGLUM10G03560 OGLUM01G29870 OGLUM11G12480 OGLUM07G22660
OGLUM10G02780 OGLUM02G37230 OGLUM11G12760 OGLUM03G38380 OGLUM02G31940 OGLUM01G49420 OGLUM10G02220 OGLUM08G23640 OGLUM09G08380 OGLUM08G00330 OGLUM07G04150 EPlOGLuG00000002453 OGLUM03G19220 OGLUM02G05980 OGLUM01G18740 OGLUM09G04390 OGLUM05G16860 OGLUM09G18330 OGLUM07G21270 OGLUM04G22500 OGLUM12G11810 OGLUM06G14420 OGLUM05G22620 OGLUM02G39200 OGLUM05G22810
OGLUM06G12880 OGLUM10G19600 OGLUM05G03200 OGLUM09G12990 OGLUM06G09480 OGLUM05G25280 OGLUM06G09260 OGLUM07G22200 OGLUM10G15970 OGLUM03G31340 OGLUM07G20370 OGLUM06G12870 OGLUM03G01050 OGLUM10G03770 OGLUM06G10300 OGLUM11G10700 OGLUM08G11100 OGLUM04G23500 OGLUM09G12710 OGLUM10G12260 OGLUM11G12790 OGLUM11G09310 OGLUM03G06950 OGLUM01G38020 OGLUM01G16040
OGLUM03G38860 OGLUM01G04810 OGLUM01G18690 OGLUM01G34330 OGLUM07G19960 OGLUM07G25270 OGLUM08G00080 OGLUM07G20780 OGLUM01G29730 OGLUM01G16900 OGLUM05G18760 OGLUM12G16840 OGLUM07G02030 OGLUM08G20180 OGLUM09G03110 OGLUM01G23820 OGLUM03G28710 OGLUM08G07800 OGLUM06G21300 OGLUM07G20130 OGLUM01G25640 OGLUM09G18960 OGLUM12G18250 OGLUM09G06340 OGLUM03G17510
OGLUM11G06440 OGLUM09G09400 OGLUM06G23530 OGLUM11G12120 OGLUM03G10280 OGLUM09G16080 OGLUM05G24430 OGLUM07G02740 OGLUM12G11430 EPlOGLuG00000000783 OGLUM12G19770 OGLUM07G12910 OGLUM08G02420 OGLUM06G24770 OGLUM11G03200 OGLUM01G02110 OGLUM02G17510 OGLUM05G03290 OGLUM12G16910 OGLUM05G06360 OGLUM05G16780 OGLUM08G18320 OGLUM01G08310 EPlOGLuG00000000090 OGLUM03G41430
OGLUM06G04750 OGLUM03G41750 OGLUM06G07010 OGLUM12G00520 OGLUM05G16970 OGLUM05G19180 OGLUM10G04250 OGLUM01G37530 OGLUM04G17820 OGLUM06G28000 OGLUM01G38780 OGLUM03G12000 OGLUM03G12660 OGLUM07G22150 OGLUM01G47110 OGLUM05G03900 OGLUM03G22120 OGLUM01G35130 OGLUM01G46380 OGLUM03G33320 OGLUM04G24700 OGLUM05G05830 OGLUM02G32920 OGLUM01G38790 OGLUM01G16830
OGLUM08G02730 OGLUM03G18530 OGLUM10G14980 EPlOGLuG00000003257 OGLUM01G15250 OGLUM03G36190 OGLUM01G35700 OGLUM04G16760 OGLUM02G21160 OGLUM02G17820 OGLUM07G00130 OGLUM02G19970 OGLUM10G15980 OGLUM02G27630 OGLUM10G15580 OGLUM11G04640 OGLUM05G15420 OGLUM12G13700 OGLUM07G24740 OGLUM10G19450 OGLUM12G08460 OGLUM10G10680 OGLUM06G03390 EPlOGLuG00000000256 OGLUM06G28740
OGLUM07G25290 OGLUM11G08730 OGLUM10G00690 OGLUM04G28010 OGLUM11G12650 OGLUM09G14060 OGLUM06G24560 OGLUM02G23430 OGLUM07G07640 OGLUM08G09590 OGLUM03G06730 OGLUM08G20570 OGLUM12G00650 OGLUM01G12950 OGLUM03G20150 OGLUM07G09350 OGLUM06G20670 OGLUM08G21430 OGLUM03G29990 OGLUM03G02770 OGLUM05G27110 OGLUM06G02040 OGLUM05G20750 OGLUM03G17240 OGLUM02G13470
OGLUM08G04150 OGLUM01G48510 OGLUM12G14300 OGLUM01G37370 OGLUM02G13460 OGLUM04G29030 OGLUM01G00650 OGLUM06G24330 OGLUM07G20520 OGLUM09G12370 OGLUM04G30730 OGLUM08G01620 OGLUM06G11970 OGLUM06G02640 OGLUM05G09820 OGLUM12G12660 OGLUM01G01530 OGLUM09G12410 OGLUM08G16660 OGLUM10G08690 OGLUM11G17330 OGLUM04G24550 OGLUM01G08800 OGLUM05G15990 OGLUM02G27140
OGLUM07G01510 OGLUM04G20550 OGLUM12G12220 OGLUM05G07920 OGLUM09G06170 OGLUM02G03210 OGLUM09G09190 OGLUM03G28330 OGLUM06G05750 OGLUM04G11800 EPlOGLuG00000002782 OGLUM02G38660 OGLUM11G18980 OGLUM01G44640 OGLUM12G11360 OGLUM04G17350 OGLUM08G09560 OGLUM10G08010 OGLUM07G17810 OGLUM05G20380 OGLUM11G17630 OGLUM06G20880 OGLUM06G25040 OGLUM07G02650 OGLUM06G04390
OGLUM07G13170 OGLUM08G18510 OGLUM12G16110 OGLUM08G09110 OGLUM02G04480 OGLUM01G10370 OGLUM04G20050 OGLUM03G33950 OGLUM08G11410 OGLUM05G29290 OGLUM12G08250 OGLUM01G32430 OGLUM03G19250 OGLUM11G13290 OGLUM03G29310 OGLUM08G09210 OGLUM05G01640 OGLUM06G24340 OGLUM01G24460 OGLUM01G26210 OGLUM08G23070 OGLUM04G29480 OGLUM11G10740 OGLUM07G06520 OGLUM02G28970
OGLUM12G20200 EPlOGLuG00000000056 OGLUM06G19770 EPlOGLuG00000001283 OGLUM10G00980 OGLUM06G17280 OGLUM01G09800 OGLUM04G11900 OGLUM05G17730 OGLUM12G06820 OGLUM07G03080 OGLUM01G43870 OGLUM12G20830 OGLUM03G13140 OGLUM01G34950 OGLUM02G16540 OGLUM04G11220 OGLUM07G19580 OGLUM06G22520 OGLUM11G21700 OGLUM08G01330 OGLUM01G12680 OGLUM02G37910 OGLUM01G34580 OGLUM09G01690
OGLUM03G02240 OGLUM01G45270 OGLUM03G15990 OGLUM01G49060 OGLUM08G16910 OGLUM12G04930 OGLUM02G00560 OGLUM05G11130 OGLUM01G09670 OGLUM03G14610 OGLUM02G08320 OGLUM08G19690 OGLUM02G30630 OGLUM09G08880 OGLUM10G04840 OGLUM02G12840 OGLUM07G25120 OGLUM01G29020 OGLUM11G03270 OGLUM08G14730 OGLUM06G20350 OGLUM08G23180 EPlOGLuG00000002297 OGLUM04G17900 OGLUM01G06630
OGLUM01G04500 OGLUM02G39090 OGLUM04G26520 OGLUM03G04820 OGLUM09G17250 OGLUM04G21140 OGLUM05G10920 OGLUM10G11200 OGLUM01G06750 OGLUM04G08510 OGLUM02G25590 OGLUM09G15440 OGLUM06G06750 OGLUM03G36540 OGLUM05G20520 OGLUM10G14590 OGLUM09G18470 OGLUM01G10300 OGLUM02G18120 OGLUM01G46010 OGLUM08G18740 OGLUM12G15400 OGLUM08G04800 OGLUM01G05020 OGLUM04G08660
OGLUM07G03070 OGLUM06G09440 OGLUM03G03790 OGLUM02G03930 OGLUM03G09400 OGLUM04G08500 OGLUM01G05920 OGLUM06G23190 OGLUM01G39760 OGLUM01G40910 OGLUM02G00600 OGLUM02G27320 OGLUM12G16480 OGLUM08G21950 OGLUM05G21970 OGLUM01G33060 OGLUM11G07560 OGLUM12G02710 OGLUM02G39010 OGLUM02G12800 OGLUM03G19880 OGLUM07G07790 OGLUM02G17390 OGLUM02G30760 OGLUM03G37030
OGLUM10G14290 OGLUM03G31380 OGLUM01G47270 OGLUM02G00730 OGLUM02G23960 OGLUM09G17240 OGLUM10G16190 OGLUM02G26490 OGLUM06G21530 OGLUM10G04850 OGLUM12G17950 OGLUM10G18030 OGLUM07G21750 OGLUM10G09220 OGLUM12G04300 OGLUM10G14940 OGLUM02G29480 OGLUM01G24350 OGLUM11G07030 OGLUM09G13080 OGLUM02G20380 OGLUM01G36810 OGLUM02G34690 OGLUM08G15160 OGLUM05G24460
OGLUM07G21340 OGLUM10G13150 OGLUM02G22980 OGLUM07G10930 OGLUM03G01500 OGLUM05G22290 OGLUM06G05170 OGLUM07G05750 OGLUM08G08790 OGLUM01G08000 OGLUM11G20700 OGLUM02G28760 OGLUM10G01880 OGLUM08G07280 OGLUM09G17090 OGLUM05G03300 OGLUM01G01310 OGLUM11G20500 OGLUM11G05520 OGLUM12G12560 OGLUM12G02790 OGLUM11G20080 OGLUM06G12230 OGLUM12G05210 OGLUM05G05190
OGLUM03G31820 OGLUM02G06010 OGLUM03G39090 OGLUM05G14900 OGLUM03G09230 OGLUM04G29120 OGLUM01G40810 OGLUM11G09180 OGLUM10G14220 OGLUM09G20020 OGLUM09G14100 OGLUM02G10690 OGLUM03G27520 OGLUM11G10690 OGLUM09G01580 OGLUM07G15990 OGLUM02G09110 OGLUM11G17820 OGLUM02G39340 OGLUM08G08800 OGLUM02G30410 OGLUM08G14820 OGLUM01G04260 OGLUM05G22520 OGLUM09G20070
OGLUM02G06360 OGLUM11G04170 EPlOGLuG00000003205 OGLUM01G41210 OGLUM06G02930 OGLUM06G13060 EPlOGLuG00000003323 OGLUM02G19790 OGLUM01G46890 OGLUM05G16050 OGLUM05G02120 OGLUM03G17530 OGLUM10G18640 OGLUM08G08500 OGLUM09G03550 OGLUM10G19340 OGLUM01G00900 EPlOGLuG00000002899 OGLUM11G00610 OGLUM11G01810 OGLUM09G15340 OGLUM07G23630 OGLUM07G21260 OGLUM10G10390 OGLUM02G33050
OGLUM01G05790 OGLUM03G31780 OGLUM03G40090 OGLUM05G08740 OGLUM11G17830 OGLUM07G27410 OGLUM03G25310 OGLUM12G03050 OGLUM03G19840 OGLUM05G03970 OGLUM05G19010 OGLUM05G24650 OGLUM08G11910 OGLUM08G14670 OGLUM04G01930 OGLUM06G22480 OGLUM02G32080 OGLUM10G18090 OGLUM01G30190 OGLUM04G07770 OGLUM11G13410 OGLUM06G03970 OGLUM03G23460 OGLUM04G15010 OGLUM01G33440
OGLUM06G24570 OGLUM03G29570 OGLUM09G04170 OGLUM07G25050 OGLUM11G15670 OGLUM11G17580 OGLUM02G02560 OGLUM06G18570 OGLUM09G07370 OGLUM08G03310 OGLUM03G13450 OGLUM12G08450 OGLUM09G15750 OGLUM07G22080 OGLUM04G17700 OGLUM03G38590 OGLUM12G10090 OGLUM07G18270 OGLUM08G16220 OGLUM02G00930 OGLUM05G24880 OGLUM01G44060 OGLUM12G03880 OGLUM04G07350 OGLUM02G22190
OGLUM12G03710 OGLUM02G32470 OGLUM02G06650 OGLUM03G39530 OGLUM03G05680 OGLUM08G20090 OGLUM05G26450 OGLUM04G27720 OGLUM04G15570 OGLUM11G13250 OGLUM01G45100 OGLUM04G11230 OGLUM05G20930 OGLUM01G37680 OGLUM09G12030 OGLUM06G08250 EPlOGLuG00000000261 OGLUM03G21650 OGLUM09G05100 OGLUM02G12990 OGLUM12G00400 OGLUM08G23260 OGLUM01G15330 OGLUM11G19460 OGLUM07G20120
OGLUM06G08660 OGLUM03G12060 OGLUM06G27650 OGLUM03G41200 OGLUM08G18870 OGLUM01G03300 OGLUM07G24140 OGLUM02G12530 OGLUM01G19210 OGLUM04G26870 OGLUM04G24920 OGLUM11G12380 OGLUM02G12710 OGLUM11G06280 OGLUM01G05660 OGLUM02G01680 OGLUM03G07120 OGLUM01G32040 OGLUM06G28420 OGLUM10G12250 OGLUM01G07820 OGLUM08G05150 OGLUM02G16010 OGLUM01G09420 OGLUM09G12870
OGLUM06G13310 OGLUM08G14290 OGLUM06G05280 OGLUM09G15650 OGLUM03G08690 OGLUM04G18560 OGLUM12G09140 OGLUM02G25110 OGLUM04G09220 OGLUM03G35520 OGLUM03G29100 OGLUM01G12520 OGLUM01G17110 OGLUM04G20590 OGLUM07G21720 OGLUM04G29040 OGLUM03G20010 OGLUM07G24480 OGLUM06G25640 OGLUM12G15820 OGLUM11G04410 OGLUM12G12440 OGLUM10G04600 OGLUM01G48620 OGLUM06G01770
OGLUM08G06210 OGLUM02G04420 OGLUM08G09580 OGLUM10G06190 OGLUM07G12730 OGLUM06G26880 OGLUM11G10090 OGLUM10G20000 OGLUM04G02290 OGLUM09G20960 OGLUM07G08790 OGLUM01G16590 OGLUM01G42740 OGLUM02G05810 OGLUM06G04040 OGLUM03G05550 OGLUM07G04290 OGLUM01G23190 OGLUM02G32660 OGLUM02G36320 OGLUM01G42280 OGLUM04G21070 OGLUM11G21600 OGLUM01G00030 OGLUM01G42910
OGLUM07G10160 OGLUM05G03990 OGLUM02G39580 OGLUM09G19110 OGLUM03G37850 OGLUM08G05070 OGLUM06G24850 OGLUM04G02330 OGLUM04G25180 OGLUM03G33410 OGLUM06G28140 OGLUM01G04530 OGLUM01G28930 OGLUM02G23010 OGLUM09G12630 OGLUM06G15420 OGLUM09G17680 OGLUM03G37440 OGLUM03G13190 OGLUM07G00500 OGLUM07G26380 OGLUM11G06710 OGLUM11G08840 OGLUM07G01090 OGLUM08G08730
OGLUM02G00920 OGLUM03G13170 OGLUM12G21040 OGLUM04G14240 OGLUM02G24790 OGLUM12G20530 OGLUM05G14290 OGLUM05G20010 OGLUM03G04730 OGLUM01G32300 OGLUM03G22460 OGLUM04G00590 OGLUM02G02590 OGLUM03G08010 OGLUM09G12020 OGLUM01G41370 OGLUM10G18750 EPlOGLuG00000000642 OGLUM07G08330 OGLUM01G47250 OGLUM04G28700 OGLUM01G10820 OGLUM07G25360 OGLUM08G20350 OGLUM07G17910
OGLUM10G16080 OGLUM01G01440 OGLUM11G08770 OGLUM03G29910 OGLUM11G21730 OGLUM03G31790 OGLUM01G09600 OGLUM02G02290 OGLUM10G01250 OGLUM05G16590 OGLUM02G31710 OGLUM08G19020 OGLUM03G12880 OGLUM05G23200 OGLUM07G18390 OGLUM12G17800 OGLUM06G21760 OGLUM11G19900 OGLUM04G08380 OGLUM01G12710 OGLUM04G14920 OGLUM02G37260 OGLUM03G40000 OGLUM10G18070 OGLUM02G17530
OGLUM01G27610 OGLUM10G15490 OGLUM12G14770 OGLUM08G03450 OGLUM08G21890 OGLUM06G29200 OGLUM06G28870 OGLUM01G25330 OGLUM09G09510 OGLUM08G18540 OGLUM05G00740 OGLUM05G10250 OGLUM08G01060 OGLUM05G14460 OGLUM04G07860 OGLUM05G13680 OGLUM10G18520 OGLUM12G08600 OGLUM01G30410 OGLUM08G09120 OGLUM05G10800 OGLUM02G07410 OGLUM08G05350 OGLUM06G21510 OGLUM08G18980
OGLUM05G29390 OGLUM06G08730 OGLUM10G04210 OGLUM02G38210 OGLUM11G05160 OGLUM03G37140 OGLUM04G00870 OGLUM05G06850 OGLUM01G27030 OGLUM08G13060 OGLUM08G02540 OGLUM04G04230 OGLUM07G00550 OGLUM09G14650 OGLUM01G11110 OGLUM02G20070 OGLUM02G02910 OGLUM07G23110 OGLUM12G08040 OGLUM07G25340 OGLUM10G00360 OGLUM01G05700 OGLUM04G10450 OGLUM10G14720 OGLUM10G08860
OGLUM07G04950 OGLUM10G16710 OGLUM08G10120 OGLUM09G18940 EPlOGLuG00000002262 OGLUM01G49940 OGLUM03G18940 OGLUM03G18270 EPlOGLuG00000001671 OGLUM02G28300 OGLUM01G04080 OGLUM06G28440 OGLUM06G04120 OGLUM10G18540 OGLUM07G13290 OGLUM11G11030 OGLUM01G10130 OGLUM04G17240 OGLUM07G15940 OGLUM02G02840 OGLUM02G28580 OGLUM01G01020 OGLUM03G38610 OGLUM09G15080 OGLUM06G00370
OGLUM09G20330 OGLUM01G01420 EPlOGLuG00000003561 OGLUM07G22480 OGLUM01G16560 OGLUM10G07980 OGLUM04G23350 OGLUM04G07700 OGLUM01G09480 OGLUM06G12430 OGLUM01G12490 OGLUM02G07020 OGLUM01G10440 OGLUM05G27440 OGLUM07G08510 OGLUM01G28980 OGLUM07G19610 OGLUM03G04950 OGLUM09G10310 OGLUM11G07420 OGLUM11G04690 OGLUM07G05060 OGLUM06G26420 OGLUM08G02880 OGLUM12G20950
OGLUM05G05200 OGLUM03G24980 OGLUM03G07620 OGLUM01G42710 OGLUM10G09000 OGLUM08G00570 OGLUM05G13410 OGLUM01G44160 OGLUM05G01200 OGLUM01G04470 EPlOGLuG00000002015 OGLUM05G21480 OGLUM02G21410 OGLUM05G27770 OGLUM06G06660 OGLUM08G08000 OGLUM10G19860 OGLUM10G19170 OGLUM09G14550 OGLUM01G01250 OGLUM01G44520 OGLUM01G40760 OGLUM07G20180 OGLUM03G04800 OGLUM09G18240
OGLUM01G28070 OGLUM05G09710 OGLUM02G39170 OGLUM06G22800 OGLUM04G23320 OGLUM12G14900 OGLUM04G26500 OGLUM08G06130 OGLUM07G05640 OGLUM12G08430 OGLUM02G12960 OGLUM01G41100 OGLUM06G15290 OGLUM04G24270 OGLUM09G16040 OGLUM01G48330 OGLUM03G22490 OGLUM11G02000 OGLUM12G20450 OGLUM08G22000 OGLUM05G24260 OGLUM08G19180 OGLUM01G43670 OGLUM09G04680 OGLUM02G34980
OGLUM10G06670 OGLUM08G13770 OGLUM07G07340 OGLUM08G13870 OGLUM08G18610 OGLUM05G26260 OGLUM02G29970 OGLUM08G10870 EPlOGLuG00000001630 OGLUM03G40510 OGLUM04G29240 OGLUM04G21760 OGLUM01G16470 OGLUM01G37150 OGLUM12G01860 OGLUM01G07070 OGLUM09G12330 OGLUM04G16780 OGLUM05G22630 OGLUM06G04020 OGLUM03G31370 OGLUM02G36610 OGLUM01G21160 OGLUM01G05350 OGLUM01G23860
OGLUM02G03200 OGLUM08G01040 OGLUM05G20040 OGLUM01G30020 OGLUM03G10170 OGLUM06G05010 OGLUM09G16980 OGLUM03G17010 OGLUM01G26920 OGLUM01G30950 OGLUM01G36080 OGLUM04G17010 OGLUM04G29020 OGLUM09G02400 OGLUM02G19610 OGLUM01G18750 OGLUM03G07360 OGLUM07G20870 OGLUM05G07090 OGLUM04G14190 OGLUM03G33080 OGLUM11G06390 OGLUM09G04520 OGLUM06G09910 OGLUM02G00280
OGLUM05G27370 OGLUM02G23280 OGLUM05G12200 OGLUM05G26910 OGLUM03G07890 OGLUM02G37180 OGLUM04G20300 OGLUM06G28390 OGLUM07G06480 OGLUM09G06200 OGLUM02G13300 OGLUM07G12020 OGLUM07G19750 OGLUM01G40850 OGLUM01G13060 OGLUM09G15760 OGLUM01G32240 OGLUM10G09760 OGLUM02G20710 OGLUM11G06010 OGLUM10G12510 OGLUM08G15980 OGLUM07G00600 OGLUM02G38410 OGLUM08G07260
OGLUM12G07700 OGLUM01G01370 OGLUM03G26980 OGLUM04G14450 OGLUM10G02710 OGLUM06G15620 OGLUM11G15750 OGLUM08G09070 OGLUM04G18030 OGLUM12G20080 OGLUM02G19120 OGLUM09G00730 OGLUM11G09620 OGLUM03G33200 OGLUM03G37800 OGLUM05G18790 OGLUM02G16070 OGLUM09G04990 OGLUM01G06790 OGLUM06G22600 OGLUM03G00050 OGLUM03G18170 OGLUM01G19720 OGLUM01G14790 OGLUM01G36970
OGLUM12G19960 OGLUM01G44940 OGLUM10G15280 OGLUM09G00910 OGLUM01G37250 OGLUM11G17280 OGLUM02G14410 OGLUM02G15230 OGLUM07G13910 OGLUM09G08840 OGLUM04G05120 OGLUM09G16700 OGLUM06G18280 OGLUM02G32870 OGLUM10G16790 OGLUM01G20040 OGLUM10G11260 OGLUM04G27520 OGLUM06G01250 OGLUM10G14880 OGLUM03G36940 OGLUM03G12010 OGLUM04G11580 OGLUM06G15000 OGLUM08G19350
OGLUM02G14760 OGLUM06G21420 OGLUM01G50070 OGLUM01G07830 OGLUM05G10070 OGLUM01G45620 OGLUM08G10760 OGLUM01G27870 OGLUM05G15930 OGLUM01G23390 OGLUM08G25290 OGLUM05G00880 OGLUM10G13080 OGLUM11G10310 OGLUM08G11330 OGLUM07G15590 OGLUM01G12130 OGLUM08G19870 OGLUM11G04530 OGLUM09G17530 OGLUM12G21660 OGLUM07G25730 OGLUM02G05780 OGLUM09G11290 OGLUM01G43400
EPlOGLuG00000002313 OGLUM03G25410 OGLUM06G18600 OGLUM01G16520 OGLUM06G05570 OGLUM11G11760 OGLUM07G16570 OGLUM11G06370 OGLUM05G20420 OGLUM05G17960 OGLUM04G09890 OGLUM12G18520 OGLUM01G33300 OGLUM01G24400 OGLUM05G23830 OGLUM02G10060 OGLUM06G17270 OGLUM04G22420 OGLUM03G16490 OGLUM10G16010 OGLUM08G10610 OGLUM09G05730 EPlOGLuG00000000583 OGLUM05G15220 OGLUM11G11520
OGLUM04G24210 OGLUM01G02880 OGLUM02G05090 OGLUM07G10830 OGLUM01G18840 OGLUM04G05990 OGLUM04G27420 OGLUM06G23860 OGLUM02G33310 OGLUM05G17370 OGLUM02G05620 OGLUM03G08910 OGLUM01G38070 OGLUM01G18250 OGLUM03G37790 OGLUM05G22900 OGLUM01G49550 OGLUM07G24010 OGLUM05G22100 OGLUM07G19880 OGLUM06G15340 OGLUM09G12000 OGLUM11G04700 OGLUM09G10180 OGLUM03G40030
EPlOGLuG00000000605 OGLUM11G19610 OGLUM03G14300 OGLUM08G11740 OGLUM01G08610 OGLUM04G24380 OGLUM03G28730 OGLUM03G29150 OGLUM11G06820 OGLUM03G18460 OGLUM05G22430 OGLUM09G09270 OGLUM01G00430 OGLUM03G18400 OGLUM11G18860 OGLUM01G48480 OGLUM09G15880 OGLUM04G21780 OGLUM08G16090 OGLUM06G02400 OGLUM07G23610 OGLUM03G22360 OGLUM02G03560 OGLUM01G41200 OGLUM08G02630
OGLUM07G08920 OGLUM01G11580 OGLUM11G00690 OGLUM02G04840 OGLUM10G12120 OGLUM09G01070 OGLUM04G10520 OGLUM05G27680 OGLUM05G03670 OGLUM08G13440 OGLUM06G05900 OGLUM05G14330 OGLUM04G06510 OGLUM05G07880 OGLUM06G26060 OGLUM04G22800 OGLUM02G01830 OGLUM10G15050 OGLUM06G07950 OGLUM11G03160 OGLUM05G19020 OGLUM06G08350 OGLUM07G03620 OGLUM11G12600 OGLUM02G20350

Regulon: OGLUM09G21140 targets
